A KEGG organism pathway
Organism: Thermomonas brevis (Prokaryotes > Bacteria > other Gammaproteobacteria > Thermomonas)
Derived from the reference map by orthology, which does not show that the pathway is active here.

## Reaction sequence 1
(1) L-Glutamate => L-Glutamyl 5-phosphate. ATP + L-Glutamate <=> ADP + L-Glutamyl 5-phosphate (R00239, EC 2.7.2.11). Catalysed by glutamate 5-kinase: proB (H9L17_14660).
(2) L-Glutamyl 5-phosphate => L-Glutamate 5-semialdehyde. L-Glutamate 5-semialdehyde + Orthophosphate + NADP+ <=> L-Glutamyl 5-phosphate + NADPH + H+ (R03313, EC 1.2.1.41). Catalysed by glutamate-5-semialdehyde dehydrogenase: H9L17_14665.
(3) L-Glutamate 5-semialdehyde <=> (S)-1-Pyrroline-5-carboxylate. L-Glutamate 5-semialdehyde <=> (S)-1-Pyrroline-5-carboxylate + H2O (R03314). Non-enzymatic.
(4) (S)-1-Pyrroline-5-carboxylate <=> L-Proline. L-Proline + NADP+ <=> (S)-1-Pyrroline-5-carboxylate + NADPH + H+ (R01251, EC 1.5.1.2). Catalysed by pyrroline-5-carboxylate reductase: H9L17_05135.

## Reaction sequence 2
(1) L-Proline => (S)-1-Pyrroline-5-carboxylate. L-Proline + Quinone <=> (S)-1-Pyrroline-5-carboxylate + Hydroquinone (R01253, EC 1.5.5.2). Catalysed by RHH-type transcriptional regulator, proline utilization regulon repressor / proline dehydrogenase / delta 1-pyrroline-5-carboxylate dehydrogenase: putA (H9L17_11050).
(2) (S)-1-Pyrroline-5-carboxylate <=> L-Glutamate 5-semialdehyde. L-Glutamate 5-semialdehyde <=> (S)-1-Pyrroline-5-carboxylate + H2O (R03314). Non-enzymatic.
(3) L-Glutamate 5-semialdehyde => L-Glutamate. L-Glutamate 5-semialdehyde + NADP+ + H2O <=> L-Glutamate + NADPH + H+ (R13148, EC 1.2.1.88). Catalysed by RHH-type transcriptional regulator, proline utilization regulon repressor / proline dehydrogenase / delta 1-pyrroline-5-carboxylate dehydrogenase: putA.

## Reaction sequence 3 (genes listed for only part of it)
(1) L-Arginine => Agmatine. L-Arginine <=> Agmatine + CO2 (R00566, EC 4.1.1.19). Catalysed by arginine decarboxylase: speA (H9L17_10030).
(2) Agmatine => Putrescine. Reaction R01157. No gene is listed for this step.
(3) New starting compound: S-Adenosyl-L-methionine => S-Adenosylmethioninamine. S-Adenosyl-L-methionine + H+ <=> S-Adenosylmethioninamine + CO2 (R00178, EC 4.1.1.50). Catalysed by S-adenosylmethionine decarboxylase: speD (H9L17_07035).
(4) S-Adenosylmethioninamine + Putrescine => Spermidine. S-Adenosylmethioninamine + Putrescine <=> 5'-Methylthioadenosine + Spermidine (R01920, EC 2.5.1.16). Catalysed by spermidine synthase: speE (H9L17_10025).

## Further reactions
* (S)-1-Pyrroline-5-carboxylate <=> L-Proline. L-Proline + NAD+ <=> (S)-1-Pyrroline-5-carboxylate + NADH + H+ (R01248, EC 1.5.1.2). Catalysed by pyrroline-5-carboxylate reductase: H9L17_05135.
* L-Arginine => L-Ornithine. L-Arginine + H2O <=> L-Ornithine + Urea (R00551, EC 3.5.3.1). Catalysed by arginase: rocF (H9L17_09730).
* 4-Guanidinobutanamide => 4-Guanidinobutanoate. 4-Guanidinobutanamide + H2O <=> 4-Guanidinobutanoate + Ammonia (R03180, EC 3.5.1.4). Catalysed by amidase: H9L17_12240, H9L17_15790.
* N-Carbamoylputrescine => Putrescine. N-Carbamoylputrescine + H2O <=> Putrescine + CO2 + Ammonia (R01152, EC 3.5.1.53). Catalysed by N-carbamoylputrescine amidase: H9L17_01340.
* L-Glutamate 5-semialdehyde => L-Glutamate. L-Glutamate 5-semialdehyde + NAD+ + H2O <=> L-Glutamate + NADH + H+ (R00245, EC 1.2.1.88). Catalysed by RHH-type transcriptional regulator, proline utilization regulon repressor / proline dehydrogenase / delta 1-pyrroline-5-carboxylate dehydrogenase: putA.
* (S)-1-Pyrroline-5-carboxylate => L-Glutamate. (S)-1-Pyrroline-5-carboxylate + NAD+ + 2 H2O <=> L-Glutamate + NADH + H+ (R00707, EC 1.2.1.88). Catalysed by RHH-type transcriptional regulator, proline utilization regulon repressor / proline dehydrogenase / delta 1-pyrroline-5-carboxylate dehydrogenase: putA.
* L-1-Pyrroline-3-hydroxy-5-carboxylate => Hydroxyproline. Hydroxyproline + NAD+ <=> L-1-Pyrroline-3-hydroxy-5-carboxylate + NADH + H+ (R03291, EC 1.5.1.2). Catalysed by pyrroline-5-carboxylate reductase: H9L17_05135.
* L-1-Pyrroline-3-hydroxy-5-carboxylate => Hydroxyproline. Hydroxyproline + NADP+ <=> L-1-Pyrroline-3-hydroxy-5-carboxylate + NADPH + H+ (R03293, EC 1.5.1.2). Catalysed by pyrroline-5-carboxylate reductase: H9L17_05135.
* L-4-Hydroxyglutamate semialdehyde => L-erythro-4-Hydroxyglutamate. L-erythro-4-Hydroxyglutamate + NADH + H+ <=> L-4-Hydroxyglutamate semialdehyde + NAD+ + H2O (R05051, EC 1.2.1.88). Catalysed by RHH-type transcriptional regulator, proline utilization regulon repressor / proline dehydrogenase / delta 1-pyrroline-5-carboxylate dehydrogenase: putA.
* L-erythro-4-Hydroxyglutamate => (4R)-4-Hydroxy-2-oxoglutarate. L-erythro-4-Hydroxyglutamate + 2-Oxoglutarate <=> (4R)-4-Hydroxy-2-oxoglutarate + L-Glutamate (R05052, EC 2.6.1.1). Catalysed by aspartate aminotransferase: H9L17_12265.
* L-1-Pyrroline-3-hydroxy-5-carboxylate => L-erythro-4-Hydroxyglutamate. L-1-Pyrroline-3-hydroxy-5-carboxylate + NAD+ + 2 H2O <=> L-erythro-4-Hydroxyglutamate + NADH + H+ (R04444, EC 1.2.1.88). Catalysed by RHH-type transcriptional regulator, proline utilization regulon repressor / proline dehydrogenase / delta 1-pyrroline-5-carboxylate dehydrogenase: putA.
* L-1-Pyrroline-3-hydroxy-5-carboxylate => L-erythro-4-Hydroxyglutamate. L-1-Pyrroline-3-hydroxy-5-carboxylate + NADP+ + 2 H2O <=> L-erythro-4-Hydroxyglutamate + NADPH + H+ (R04445, EC 1.2.1.88). Catalysed by RHH-type transcriptional regulator, proline utilization regulon repressor / proline dehydrogenase / delta 1-pyrroline-5-carboxylate dehydrogenase: putA.
* Peptide => L-Proline. Peptide + H2O <=> L-Proline + Peptide (R00135, EC 3.4.11.5). Catalysed by proline iminopeptidase: pip (H9L17_11830).

Name of this pathway: Arginine and proline metabolism - Thermomonas brevis
KEGG pathway tbv00330
Class: Metabolism > Amino acid metabolism

## Modules complete in this genome
* Proline biosynthesis, glutamate => proline (M00015)
* Proline degradation, proline => glutamate (M00970)
